Organism: Saccharum spontaneum
Source: WildsugarcaneCyc enzyme list, placed on PMN pathways by enzyme name (computationally predicted pathway/genome database)

Steps:
1. formaldehyde + a tetrahydrofolate => a 5,10-methylenetetrahydrofolate + H2O (EC 2.1.2; spontaneous)
2. a 5,10-methylenetetrahydrofolate + NADP+ <=> a 5,10-methenyltetrahydrofolate + NADPH (EC 1.5.1.5)
   enzyme: methylenetetrahydrofolate dehydrogenase, encoded by SSPON.04G0029560-1T, SSPON.04G0029560-2C, SSPON.02G0016520-1P, SSPON.02G0016520-1A, SSPON.07G0012940-1A, SSPON.07G0012940-2B, SSPON.07G0012940-4D, SSPON.02G0016520-2C, SSPON.02G0016520-3D, SSPON.04G0029560-1B
3. a 5,10-methenyltetrahydrofolate + H2O <=> an N10-formyltetrahydrofolate + H+ (EC 3.5.4.9)
   enzyme: methenyltetrahydrofolate cyclohydrolase, encoded by SSPON.04G0029560-1T, SSPON.04G0029560-2C, SSPON.02G0016520-1P, SSPON.02G0016520-1A, SSPON.07G0012940-1A, SSPON.07G0012940-2B, SSPON.07G0012940-4D, SSPON.02G0016520-2C, SSPON.02G0016520-3D, SSPON.04G0029560-1B
4. an N10-formyltetrahydrofolate + H2O => a tetrahydrofolate + formate + H+ (EC 3.5.1.10)
   enzyme: formyltetrahydrofolate deformylase, encoded by SSPON.01G0000190-2D, SSPON.01G0000190-1A, SSPON.01G0000190-1P

Genes (13): SSPON.04G0029560-1T, SSPON.04G0029560-2C, SSPON.02G0016520-1P, SSPON.02G0016520-1A, SSPON.07G0012940-1A, SSPON.07G0012940-2B, SSPON.07G0012940-4D, SSPON.02G0016520-2C, SSPON.02G0016520-3D, SSPON.04G0029560-1B, SSPON.01G0000190-2D, SSPON.01G0000190-1A, SSPON.01G0000190-1P

The pathway described above is: formaldehyde oxidation VII (THF pathway)

Identifier: PWY-7909
Pathway class: Formaldehyde Oxidation
Linked pathways: formate -> formate assimilation into 5,10-methylenetetrahydrofolate -> formate oxidation to CO2
Evidence in the reference record: computational
